Organism: Streptomyces eurocidicus. Proteins placed by automatic annotation (unreviewed entries).

Member. Genes: AF335_31095 (A0A2N8NN57)
  a CDP-1,2-diacyl-sn-glycerol + 1D-myo-inositol 3-phosphate = a 1,2-diacyl-sn-glycero-3-phospho-(1D-myo-inositol-3-phosphate) + CMP + H(+) [RHEA:60504]
  1,2-di-(9Z-octadecenoyl)-sn-glycero-3-cytidine-5'-diphosphate + 1D-myo-inositol 3-phosphate = 1,2-di-(9Z-octadecenoyl)-sn-glycero-3-phospho-(1D-myo-inositol-3-phosphate) + CMP + H(+) [RHEA:61216]

Pathway: phosphatidylinositol phosphate biosynthesis (phospholipid metabolism) in Streptomyces eurocidicus.
